Organism: Brachypodium distachyon
Source: MapMan bin assignment (PLAZA 5.0)

Genes assigned to this bin (3):
- LOC100825302 (brassinosteroid LRR receptor kinase BRI1)
- LOC100835156 (brassinosteroid LRR receptor kinase BRL1)
- LOC100844584 (brassinosteroid LRR receptor kinase BRL2)

MapMan bin: Phytohormone action > brassinosteroid > perception and signal transduction > receptor complex > receptor protein kinase (BRI/BRL)
Identifier: 11.3.2.1.1
Parent bin: Phytohormone action > brassinosteroid > perception and signal transduction > receptor complex
